Pathway: Tyrosine metabolism - Chenggangzhangella methanolivorans
KEGG pathway cmet00350
Organism: Chenggangzhangella methanolivorans (Prokaryotes > Bacteria > Alphaproteobacteria > Chenggangzhangella)
Projected from a reference pathway through KEGG orthologs, so not all of it need apply to this organism.
Only part of this genome's gene assignments is listed here.
Class: Metabolism > Amino acid metabolism

Reactions:
* L-Tyrosine <=> 3-(4-Hydroxyphenyl)pyruvate. L-Tyrosine + 2-Oxoglutarate <=> 3-(4-Hydroxyphenyl)pyruvate + L-Glutamate (R00734, EC 2.6.1.1, 2.6.1.9). Catalysed by aspartate aminotransferase: K6K41_21935; histidinol-phosphate aminotransferase: K6K41_16510.
* 4-Maleylacetoacetate <=> 4-Fumarylacetoacetate (R03181, EC 5.2.1.2). Catalysed by maleylacetoacetate isomerase: maiA (K6K41_07490).
* 3,4-Dihydroxyphenylacetaldehyde => 3,4-Dihydroxyphenylacetate. 3,4-Dihydroxyphenylacetaldehyde + NAD+ + H2O <=> 3,4-Dihydroxyphenylacetate + NADH + H+ (R03300, EC 1.2.1.39). Catalysed by phenylacetaldehyde dehydrogenase: K6K41_13330.
* Tyramine => 4-Hydroxyphenylacetaldehyde. Tyramine + H2O + Oxygen <=> 4-Hydroxyphenylacetaldehyde + Ammonia + Hydrogen peroxide (R02382, EC 1.4.3.4). Catalysed by monoamine oxidase: K6K41_03800.
* 4-Hydroxyphenylacetaldehyde <=> 4-Hydroxyphenylacetate. 4-Hydroxyphenylacetaldehyde + NAD+ + H2O <=> 4-Hydroxyphenylacetate + NADH + H+ (R02695, EC 1.2.1.39). Catalysed by phenylacetaldehyde dehydrogenase: K6K41_13330.
* 3-Fumarylpyruvate => Pyruvate + Fumarate. 3-Fumarylpyruvate + H2O <=> Fumarate + Pyruvate (R01085, EC 3.7.1.20). Catalysed by fumarylpyruvate hydrolase: K6K41_05515.
* 2,4-Dihydroxyhept-2-enedioate => Succinate semialdehyde. Succinate semialdehyde + Pyruvate <=> 2,4-Dihydroxyhept-2-enedioate (R01647, EC 4.1.2.52). Catalysed by 4-hydroxy-2-oxoheptanedioate aldolase: K6K41_09605, K6K41_20930.
* Dopamine => 3,4-Dihydroxyphenylacetaldehyde. Dopamine + H2O + Oxygen <=> 3,4-Dihydroxyphenylacetaldehyde + Ammonia + Hydrogen peroxide (R04300, EC 1.4.3.4). Catalysed by monoamine oxidase: K6K41_03800.
* 3-Methoxytyramine => 3-Methoxy-4-hydroxyphenylacetaldehyde. 3-Methoxytyramine + H2O + Oxygen <=> 3-Methoxy-4-hydroxyphenylacetaldehyde + Hydrogen peroxide + Ammonia (R04890, EC 1.4.3.4). Catalysed by monoamine oxidase: K6K41_03800.
* L-Noradrenaline => 3,4-Dihydroxymandelaldehyde. L-Noradrenaline + H2O + Oxygen <=> 3,4-Dihydroxymandelaldehyde + Ammonia + Hydrogen peroxide (R02532, EC 1.4.3.4). Catalysed by monoamine oxidase: K6K41_03800.
* L-Normetanephrine => 3-Methoxy-4-hydroxyphenylglycolaldehyde. L-Normetanephrine + H2O + Oxygen <=> 3-Methoxy-4-hydroxyphenylglycolaldehyde + Ammonia + Hydrogen peroxide (R04893, EC 1.4.3.4). Catalysed by monoamine oxidase: K6K41_03800.
* L-Adrenaline => 3,4-Dihydroxymandelaldehyde. L-Adrenaline + H2O + Oxygen <=> 3,4-Dihydroxymandelaldehyde + Methylamine + Hydrogen peroxide (R02919, EC 1.4.3.4). Catalysed by monoamine oxidase: K6K41_03800.
* L-Metanephrine => 3-Methoxy-4-hydroxyphenylglycolaldehyde. L-Metanephrine + H2O + Oxygen <=> 3-Methoxy-4-hydroxyphenylglycolaldehyde + Hydrogen peroxide + Methylamine (R04894, EC 1.4.3.4). Catalysed by monoamine oxidase: K6K41_03800.
